Cell wall organisation > pectin > rhamnogalacturonan I > biosynthesis > 1,5-alpha-arabinosyltransferase
Coffea canephora, MapMan bin assignment (PLAZA 5.0)

Identifier: 21.3.2.1.2
Parent bin: Cell wall organisation > pectin > rhamnogalacturonan I > biosynthesis

Genes assigned to this bin (1):
- Cc09_g05980
